L-phenylalanine biosynthesis in Oceanisphaera arctica

Class: Amino-acid biosynthesis. Proteins placed by automatic annotation (unreviewed entries).

Sub-pathway: phenylpyruvate from prephenate
Step 1 of 1: prephenate dehydratase (EC 4.2.1.51). Genes: UN63_00075 (A0A2P5TRC3)
  prephenate + H(+) = 3-phenylpyruvate + CO2 + H2O [RHEA:21648]
